phaeogem Pylaiella littoralis: stellatic acid biosynthesis
Organism: Pylaiella littoralis
3 reactions and 27 genes.

1. prenyltransferase (GPPSYN-RXN)
   prenyl diphosphate + 3-methylbut-3-en-1-yl diphosphate → geranyl diphosphate + diphosphate  (cytosol)
   Genes: (P_littoralis_Contig535_18_2) or (P_littoralis_Contig157_94_1) or (P_littoralis_Contig63_21_4) or (P_littoralis_Contig24_121_2) or (P_littoralis_Contig362_45_7) or (P_littoralis_Contig1_283_1) or (P_littoralis_Contig260_47_2) or (P_littoralis_Contig133_79_1) or (P_littoralis_Contig617_32_3) or (P_littoralis_Contig357_28_2) or (P_littoralis_Contig1067_13_1) or (P_littoralis_Contig40_161_3) or (P_littoralis_Contig108_101_1) or (P_littoralis_Contig32_179_3) or (P_littoralis_Contig110_49_4) or (P_littoralis_Contig222_9_1) or (P_littoralis_Contig332_14_9) or (P_littoralis_Contig18_73_3) or (P_littoralis_Contig9_318_1) or (P_littoralis_Contig209_40_2) or (P_littoralis_Contig340_30_1) or (P_littoralis_Contig83_32_2) or (P_littoralis_Contig586_27_1) or (P_littoralis_Contig44_130_3) or (P_littoralis_Contig282_3_1) or (P_littoralis_Contig370_37_2) or (P_littoralis_Contig422_32_5)

2. Geranyl-diphosphate:isopentenyl-diphosphate geranyltrans-transferase (FPPSYN-RXN)
   geranyl diphosphate + 3-methylbut-3-en-1-yl diphosphate → (2E,6E)-farnesyl diphosphate + diphosphate  (cytosol)
   Genes: (P_littoralis_Contig63_21_4) or (P_littoralis_Contig1_283_1) or (P_littoralis_Contig617_32_3) or (P_littoralis_Contig9_318_1) or (P_littoralis_Contig586_27_1)

3. farnesyltranstransferase (FARNESYLTRANSTRANSFERASE-RXN)
   (2E,6E)-farnesyl diphosphate + 3-methylbut-3-en-1-yl diphosphate → geranylgeranyl diphosphate + diphosphate  (cytosol)
   Genes: (P_littoralis_Contig222_9_1) or (P_littoralis_Contig133_79_1) or (P_littoralis_Contig617_32_3) or (P_littoralis_Contig586_27_1) or (P_littoralis_Contig9_318_1) or (P_littoralis_Contig18_73_3) or (P_littoralis_Contig362_45_7) or (P_littoralis_Contig1_283_1)